L-methionine biosynthesis via de novo pathway in Anaerotruncus massiliensis (ex Liu et al. 2021)

Class: Amino-acid biosynthesis. Proteins placed by automatic annotation (unreviewed entries).

Sub-pathway: L-homoserine from L-aspartate
Step 1 of 3: aspartate kinase (EC 2.7.2.4). Genes: D4A47_01850 (A0A498CUU5)
  L-aspartate + ATP = 4-phospho-L-aspartate + ADP [RHEA:23776]
Step 3 of 3: homoserine dehydrogenase (EC 1.1.1.3). Genes: D4A47_01860 (A0A498CT32)
  L-homoserine + NADP(+) = L-aspartate 4-semialdehyde + NADPH + H(+) [RHEA:15761]

Sub-pathway: O-acetyl-L-homoserine from L-homoserine
Step 1 of 1: homoserine O-acetyltransferase (EC 2.3.1.31). Genes: metA (D4A47_10905, A0A498CMB3)
  L-homoserine + acetyl-CoA = O-acetyl-L-homoserine + CoA [RHEA:13701]
